Glycerolipid metabolism in Drosophila sechellia

Class: Lipid metabolism. Proteins placed by automatic annotation (unreviewed entries).

Member: retinol O-fatty-acyltransferase (EC 2.3.1.76); diacylglycerol O-acyltransferase (EC 2.3.1.20). Genes: Dsec\GM17212 (Dsec_GM17212, B4I557)
  hexadecane-1,2-diol + hexadecanoyl-CoA = 2-hydroxyhexadecyl hexadecanoate + CoA [RHEA:38171]
  1,2-di-(9Z-octadecenoyl)-glycerol + (9Z)-octadecenoate + H(+) = 1,2,3-tri-(9Z-octadecenoyl)-glycerol + H2O [RHEA:38379]
  hexadecane-1,2-diol + 2 hexadecanoyl-CoA = 1,2-O,O-dihexadecanoyl-1,2-hexadecanediol + 2 CoA [RHEA:38211]
  13-cis-retinol + hexadecanoyl-CoA = 13-cis-retinyl hexadecanoate + CoA [RHEA:55296]
  hexadecan-1-ol + hexadecanoyl-CoA = hexadecyl hexadecanoate + CoA [RHEA:38167]
  1,2-di-(9Z-octadecenoyl)-sn-glycerol + (9Z)-octadecenoyl-CoA = 1,2,3-tri-(9Z-octadecenoyl)-glycerol + CoA [RHEA:38219]
  all-trans-retinol + an acyl-CoA = an all-trans-retinyl ester + CoA [RHEA:11488]
  1-octadecanoyl-2-(5Z,8Z,11Z,14Z-eicosatetraenoyl)-sn-glycerol + (9Z)-octadecenoyl-CoA = 1-octadecanoyl-2-(5Z,8Z,11Z,14Z)-eicosatetraenoyl-3-(9Z)-octadecenoyl-sn-glycerol + CoA [RHEA:38307]
  all-trans-retinol + hexadecanoyl-CoA = all-trans-retinyl hexadecanoate + CoA [RHEA:38175]
  2-(9Z-octadecenoyl)-glycerol + (9Z)-octadecenoyl-CoA = 1,2-di-(9Z-octadecenoyl)-sn-glycerol + CoA [RHEA:37911]
  1-(9Z-octadecenoyl)-glycerol + (9Z)-octadecenoyl-CoA = 1,2-di-(9Z-octadecenoyl)-glycerol + CoA [RHEA:37915]
  an acyl-CoA + a 1,2-diacyl-sn-glycerol = a triacyl-sn-glycerol + CoA [RHEA:10868]
  2-(9Z-octadecenoyl)-glycerol + hexadecanoyl-CoA = 1-hexadecanoyl-2-(9Z-octadecenoyl)-sn-glycerol + CoA [RHEA:38071]
  1-O-(9Z-octadecenyl)-glycerol + (9Z)-octadecenoyl-CoA = 1-O-(9Z-octadecyl)-3-(9Z-octadecenoyl)-glycerol + CoA [RHEA:55340]
  1,3-di-(9Z-octadecenoyl)-glycerol + (9Z)-octadecenoyl-CoA = 1,2,3-tri-(9Z-octadecenoyl)-glycerol + CoA [RHEA:38435]
  1,2-di-(9Z-octadecenoyl)-sn-glycerol + hexadecanoyl-CoA = 1,2-di-(9Z)-octadecenoyl-3-hexadecanoyl-sn-glycerol + CoA [RHEA:38163]
  1-O-(9Z-octadecyl)-3-(9Z-octadecenoyl)-glycerol + (9Z)-octadecenoyl-CoA = 1-O-(9Z-octadecenyl)-2,3-di-(9Z-octadecenoyl)glycerol + CoA [RHEA:55344]
  2,3-di-(9Z)-octadecenoyl-sn-glycerol + (9Z)-octadecenoyl-CoA = 1,2,3-tri-(9Z-octadecenoyl)-glycerol + CoA [RHEA:38439]
